# Photosynthesis > photophosphorylation > cytochrome b6/f complex > assembly > CCB cytochrome b6 maturation system (system IV) > assembly factor (CCB3)

Organism: Tripterygium wilfordii
Source: MapMan bin assignment (PLAZA 5.0)

Genes assigned to this bin (1):
- TWI53G1636

Identifier: 1.1.2.9.1.3
Parent bin: Photosynthesis > photophosphorylation > cytochrome b6/f complex > assembly > CCB cytochrome b6 maturation system (system IV)
